Histidine metabolism in Brevibacterium sandarakinum DSM 22082
Subsystem of EMBL GEMs Brevibacterium sandarakinum DSM 22082, a genome-scale metabolic model of Brevibacterium sandarakinum DSM 22082. It holds 16 reactions and 17 genes.
The model file names no subsystems; reactions are grouped by the subsystem or pathway that their identifiers have in BiGG, VMH, KEGG or MetaCyc, so a group may be only a fragment of its pathway.

1. Allantoate amidinohydrolase  reversible, EC 3.5.3.4
   Allantoate + H2O <-> (-)-Ureidoglycolate + Urea  (cytosol)
   Genes: WP_092104552.1

2. Phosphoribosylpyrophosphate synthetase, EC 2.7.6.1
   ATP + Alpha-D-Ribose 5-phosphate <-> AMP + H+ + 5-Phospho-alpha-D-ribose 1-diphosphate  (cytosol)
   Genes: WP_092102821.1

3. ATP phosphoribosyltransferase, EC 2.4.2.17
   ATP + 5-Phospho-alpha-D-ribose 1-diphosphate -> Diphosphate + 1-(5-Phosphoribosyl)-ATP  (cytosol)
   Genes: WP_092108122.1

4. Phosphoribosyl-ATP pyrophosphatase, EC 3.6.1.31
   H2O + 1-(5-Phosphoribosyl)-ATP -> H+ + Diphosphate + 1-(5-Phosphoribosyl)-AMP  (cytosol)
   Genes: WP_092108120.1 or WP_092108132.1

5. Phosphoribosyl-AMP cyclohydrolase, EC 3.5.4.19
   H2O + 1-(5-Phosphoribosyl)-AMP -> 1-(5-Phosphoribosyl)-5-[(5-phosphoribosylamino)methylideneamino]imidazole-4-carboxamide  (cytosol)
   Genes: WP_092108132.1

6. 1-(5-phosphoribosyl)-5-[(5-phosphoribosylamino)methylideneamino)imidazole-4-carboxamide isomerase, EC 5.3.1.16
   1-(5-Phosphoribosyl)-5-[(5-phosphoribosylamino)methylideneamino]imidazole-4-carboxamide <-> 5-[(5-phospho-1-deoxyribulos-1-ylamino)methylideneamino]-1-(5-phosphoribosyl)imidazole-4-carboxamide  (cytosol)
   Genes: WP_092107421.1

7. Imidazole-glycerol-3-phosphate synthase, EC 4.1.3.-
   L-Glutamine + 5-[(5-phospho-1-deoxyribulos-1-ylamino)methylideneamino]-1-(5-phosphoribosyl)imidazole-4-carboxamide -> 5-Amino-1-(5-Phospho-D-ribosyl)imidazole-4-carboxamide + D-erythro-1-(Imidazol-4-yl)glycerol 3-phosphate + L-Glutamate + H+  (cytosol)
   Genes: WP_092108130.1

8. Imidazoleglycerol-phosphate dehydratase, EC 4.2.1.19
   D-erythro-1-(Imidazol-4-yl)glycerol 3-phosphate -> H2O + 3-(Imidazol-4-yl)-2-oxopropyl phosphate  (cytosol)
   Genes: WP_092107415.1

9. Histidinol-phosphate transaminase, EC 2.6.1.9
   L-Glutamate + 3-(Imidazol-4-yl)-2-oxopropyl phosphate -> 2-Oxoglutarate + L-Histidinol phosphate  (cytosol)
   Genes: WP_092106896.1 or WP_092107413.1

10. Histidinol-phosphatase, EC 3.1.3.15
   H2O + L-Histidinol phosphate -> L-Histidinol + Phosphate  (cytosol)
   Genes: WP_092101775.1

11. Histidinol dehydrogenase, EC 1.1.1.23
   H2O + L-Histidinol + 2 Nicotinamide adenine dinucleotide -> 3 H+ + L-Histidine + 2 Nicotinamide adenine dinucleotide - reduced  (cytosol)
   Genes: WP_092107669.1

12. Histidase r, EC 4.3.1.3
   L-Histidine -> Ammonium + Urocanate  (cytosol)
   Genes: WP_092104554.1

13. Urocanase, EC 4.2.1.49
   H2O + Urocanate -> 4-Imidazolone-5-propanoate  (cytosol)
   Genes: WP_092104559.1

14. Imidazolonepropionase, EC 3.5.2.7
   H2O + 4-Imidazolone-5-propanoate -> H+ + N-Formimidoyl-L-glutamate  (cytosol)
   Genes: WP_092103905.1 or WP_092108960.1

15. FORGLUIH, EC 3.5.3.13
   2 H+ + H2O + N-Formimidoyl-L-glutamate -> Ammonia + N-Formyl-L-glutamate  (cytosol)
   Genes: WP_092104550.1

16. N-Formyl-L-glutamate amidohydrolase, EC 3.5.1.68
   H2O + N-Formyl-L-glutamate -> Formate + L-Glutamate + 2 H+  (cytosol)

Genes: WP_092104552.1, WP_092108122.1, WP_092104550.1, WP_092104554.1, WP_092107669.1, WP_092101775.1, WP_092106896.1, WP_092107413.1, WP_092108130.1, WP_092107415.1, WP_092103905.1, WP_092108960.1, WP_092108132.1, WP_092108120.1, WP_092107421.1, WP_092102821.1, WP_092104559.1